L-histidine biosynthesis in Thermomonas carbonis

Class: Amino-acid biosynthesis. Proteins placed by automatic annotation (unreviewed entries).

Sub-pathway: L-histidine from 5-phospho-alpha-D-ribose 1-diphosphate
Step 1 of 9: ATP phosphoribosyltransferase (EC 2.4.2.17). Genes: hisG (H9L16_14570, A0A7G9SPS4)
  1-(5-phospho-beta-D-ribosyl)-ATP + diphosphate = 5-phospho-alpha-D-ribose 1-diphosphate + ATP [RHEA:18473]
Step 3 of 9: phosphoribosyl-AMP cyclohydrolase (EC 3.5.4.19); phosphoribosyl-ATP diphosphatase (EC 3.6.1.31). Genes: hisI (H9L16_14535, A0A7G9SPR7)
  1-(5-phospho-beta-D-ribosyl)-5'-AMP + H2O = 1-(5-phospho-beta-D-ribosyl)-5-[(5-phospho-beta-D-ribosylamino)methylideneamino]imidazole-4-carboxamide [RHEA:20049]
  1-(5-phospho-beta-D-ribosyl)-ATP + H2O = 1-(5-phospho-beta-D-ribosyl)-5'-AMP + diphosphate + H(+) [RHEA:22828]
Step 4 of 9: 1-(5-phosphoribosyl)-5-[(5-phosphoribosylamino)methylideneamino]imidazole-4-carboxamide isomerase (EC 5.3.1.16). Genes: hisA (H9L16_14545, A0A7G9SPR9)
  1-(5-phospho-beta-D-ribosyl)-5-[(5-phospho-beta-D-ribosylamino)methylideneamino]imidazole-4-carboxamide = 5-[(5-phospho-1-deoxy-D-ribulos-1-ylimino)methylamino]-1-(5-phospho-beta-D-ribosyl)imidazole-4-carboxamide [RHEA:15469]
Step 5 of 9: imidazole glycerol-phosphate synthase (EC 4.3.2.10). Genes: hisF (H9L16_14540, A0A7G9SPR8)
  5-[(5-phospho-1-deoxy-D-ribulos-1-ylimino)methylamino]-1-(5-phospho-beta-D-ribosyl)imidazole-4-carboxamide + L-glutamine = D-erythro-1-(imidazol-4-yl)glycerol 3-phosphate + 5-amino-1-(5-phospho-beta-D-ribosyl)imidazole-4-carboxamide + L-glutamate + H(+) [RHEA:24793]
Step 5 of 9: imidazole glycerol-phosphate synthase (EC 4.3.2.10); glutaminase (EC 3.5.1.2). Genes: hisH (H9L16_14550, A0A7G9SPS0)
  5-[(5-phospho-1-deoxy-D-ribulos-1-ylimino)methylamino]-1-(5-phospho-beta-D-ribosyl)imidazole-4-carboxamide + L-glutamine = D-erythro-1-(imidazol-4-yl)glycerol 3-phosphate + 5-amino-1-(5-phospho-beta-D-ribosyl)imidazole-4-carboxamide + L-glutamate + H(+) [RHEA:24793]
  L-glutamine + H2O = L-glutamate + NH4(+) [RHEA:15889]
Step 6 of 9: imidazoleglycerol-phosphate dehydratase (EC 4.2.1.19); histidinol-phosphatase (EC 3.1.3.15). Genes: hisB (H9L16_14555, A0A7G9SPS1)
  D-erythro-1-(imidazol-4-yl)glycerol 3-phosphate = 3-(imidazol-4-yl)-2-oxopropyl phosphate + H2O [RHEA:11040]
  L-histidinol phosphate + H2O = L-histidinol + phosphate [RHEA:14465]
Step 7 of 9: histidinol-phosphate transaminase (EC 2.6.1.9). Genes: hisC (H9L16_11555, A0A7G9SN83), hisC (H9L16_14560, A0A7G9SPS2)
  L-histidinol phosphate + 2-oxoglutarate = 3-(imidazol-4-yl)-2-oxopropyl phosphate + L-glutamate [RHEA:23744]
Step 9 of 9: histidinol dehydrogenase (EC 1.1.1.23). Genes: hisD (H9L16_14565, A0A7G9SPS3)
  L-histidinol + 2 NAD(+) + H2O = L-histidine + 2 NADH + 3 H(+) [RHEA:20641]
